EMBL GEMs Nioella nitratireducens SSW136: Reactions with no subsystem
Organism: Nioella nitratireducens SSW136
19 reactions and 12 genes.

1. Alcohol dehydrogenase (propanol) (ALCD3), EC 1.1.1.202
   Nicotinamide adenine dinucleotide + 1-Propanol <=> H+ + Nicotinamide adenine dinucleotide - reduced + Propanal  (cytosol)
   Genes: WP_071673130.1

2. Arsenate reductase (thioredoxin) (ASR2), EC 1.20.4.4
   Arsenate + Reduced thioredoxin => Arsenite + H2O + Oxidized thioredoxin  (cytosol)
   Genes: WP_071674016.1

3. 3 hydroxyacyl CoA dehydratase  3 hydroxydodecanoyl CoA (ECOAH5_2)
   (S)-3-Hydroxydodecanoyl-CoA <=> H2O + Trans Dodec 2 enoyl CoA  (cytosol)
   Genes: WP_071674676.1

4. Glutaredoxin reductase (GRXR), EC 1.8.4.2
   Glutaredoxin (oxidized) + 2 Reduced glutathione => Glutaredoxin (reduced) + Oxidized glutathione  (cytosol)
   Genes: WP_071675870.1

5. SCYSSL (SCYSSL_1)
   2 Reduced glutathione + S-Sulfo-L-cysteine <=> L-Cysteine + Oxidized glutathione + H+ + Sulfite  (cytosol)

6. Biomass reaction (Growth)
   0.000215957 10-Formyltetrahydrofolate + 0.497466 L-Alanine + 0.000215957 S-Adenosyl-L-methionine + 0.286451 L-Arginine + 0.233442 L-Asparagine + 0.233442 L-Aspartate + 52.4155 ATP + 0.00504062 Calcium + 0.00504062 Chloride + 0.000557809 Coenzyme A + 9.68419e-05 Co2+ + 0.129292 CTP + 0.000686609 Cu2+ + 0.0886878 L-Cysteine + 0.0253397 DATP + 0.0261638 DCTP + 0.0261638 DGTP + 0.0253397 DTTP + 0.000215957 Flavin adenine dinucleotide oxidized + 0.00650293 Fe2+ + 0.00756142 Fe3+ + 0.254849 L-Glutamine + 0.254849 L-Glutamate + 0.59329 Glycine + 0.208303 GTP + 47.0666 H2O + 0.0917461 L-Histidine + 0.281354 L-Isoleucine + 0.189029 Potassium + 0.436303 L-Leucine + 0.332324 L-Lysine + 0.148832 L-Methionine + 0.00840103 Magnesium + 0.000215957 5,10-Methylenetetrahydrofolate + 0.000669178 Mn2+ + 9.68419e-05 Menaquinol 8 + 0.00177318 Nicotinamide adenine dinucleotide + 0.000432883 Nicotinamide adenine dinucleotide phosphate + 0.179414 L-Phenylalanine + 0.214074 L-Proline + 0.000215957 Pyridoxal 5'-phosphate + 0.000215957 Riboflavin + 0.208977 L-Serine + 0.004201 Sulfate + 0.000215957 5,6,7,8-Tetrahydrofolate + 0.000215957 Thiamine diphosphate + 0.245675 L-Threonine + 0.0550478 L-Tryptophan + 0.133541 L-Tyrosine + 0.0968419 Undecaprenyl-diphospho-N-acetylmuramoyl-(N-acetylglucosamine)-L-ala-D-glu-meso-2,6-diaminopimeloyl-D-ala-D-ala + 0.139553 UTP + 0.409798 L-Valine + 0.000330231 Zinc => 52.2462 ADP + 52.2462 H+ + 52.242 Phosphate + 0.749462 Diphosphate  (cytosol)

7. Carboxylic acid dissociation (H2CO3D2)
   H+ + Bicarbonate <=> Carbonic acid  (cytosol)

8. 3 hydroxyacyl CoA dehydrogenase  acetoacetyl CoA (HACD1_2)
   Acetoacetyl-CoA + H+ + Nicotinamide adenine dinucleotide - reduced <=> Nicotinamide adenine dinucleotide + S 3 Hydroxybutyryl CoA  (cytosol)
   Genes: WP_071674586.1

9. 3 hydroxyacyl CoA dehydratase  3 hydroxybutanoyl CoA (ECOAH1_2)
   S 3 Hydroxybutyryl CoA <=> Crotonoyl-CoA + H2O  (cytosol)
   Genes: WP_071674676.1

10. 2-hydroxyhepta-2,4-diene-1,7-dioate isomerase (HHDDI_1)
   2-Hydroxyhepta-2-4-dienedioate <=> 2-Oxohept-3-ene-1,7-dioate  (cytosol)

11. IMP cyclohydrolase (ICH), EC 3.5.4.10
   5-Formamido-1-(5-phospho-D-ribosyl)imidazole-4-carboxamide => H2O + IMP  (cytosol)
   Genes: WP_071674336.1

12. 3-ketoacyl-CoA thiolase (KAT2), EC 2.3.1.9
   3-Oxohexanoyl-CoA + Coenzyme A => Acetyl-CoA + Butanoyl-CoA  (cytosol)
   Genes: WP_071674451.1

13. Hydroxymethylglutaryl CoA synthase (ir) (HMGCOASi), EC 2.3.3.10
   Acetoacetyl-CoA + Acetyl-CoA + H2O => Coenzyme A + H+ + Hydroxymethylglutaryl CoA  (cytosol)

14. Phosphoglycerate kinase (PGK_1)
   3-Phospho-D-glyceroyl phosphate + ADP <=> 3-Phospho-D-glycerate + ATP  (cytosol)
   Genes: WP_071674891.1

15. Phosphoglycerate mutase (PGM_1), EC 5.4.2.12
   3-Phospho-D-glycerate <=> D-Glycerate 2-phosphate  (cytosol)
   Genes: WP_071675002.1 or WP_071675460.1

16. Xylose isomerase (XYLI2i), EC 5.3.1.5
   D-Fructose => D-Glucose  (cytosol)
   Genes: WP_071673841.1

17. Cystathionine g lyase (CYSTGL_1)
   H2O + L Cystathionine => 2-Oxobutanoate + L-Cysteine + Ammonium  (cytosol)
   Genes: WP_071675245.1

18. Cystathionine b lyase (CYSTL_1)
   H2O + L Cystathionine => L-Homocysteine + Ammonium + Pyruvate  (cytosol)
   Genes: WP_071675245.1

19. Cystathionine b synthase (CYSTS_2)
   L-Homocysteine + L-Serine => H2O + L Cystathionine  (cytosol)